Organism: Cenchrus purpureus
Source: MapMan bin assignment (PLAZA 5.0)

Genes assigned to this bin (5):
GWHGAORA005633, GWHGAORA010738, GWHGAORA040195, GWHGAORA040230, GWHGAORA043065

MapMan bin: External stimuli response > gravity > sensing and signalling > transcription factor (SCR)
Identifier: 26.3.1.5
Parent bin: External stimuli response > gravity > sensing and signalling
